Organism: Vibrio gazogenes DSM 21264 = NBRC 103151. Proteins placed by automatic annotation (unreviewed entries).

Sub-pathway: (R)-lactate from methylglyoxal
Step 1 of 2: lactoylglutathione lyase (EC 4.4.1.5). Genes: SAMN02745781_03789 (A0A1M5GFG2)
  (R)-S-lactoylglutathione = methylglyoxal + glutathione [RHEA:19069]
Step 2 of 2: hydroxyacylglutathione hydrolase (EC 3.1.2.6). Genes: gloB (SAMN02745781_01004, A0A1M4X3U3)
  an S-(2-hydroxyacyl)glutathione + H2O = a 2-hydroxy carboxylate + glutathione + H(+) [RHEA:21864]

Pathway: methylglyoxal degradation (secondary metabolite metabolism) in Vibrio gazogenes DSM 21264 = NBRC 103151.
